Peroxisome - Bombilactobacillus folatiphilus
KEGG pathway bfp04146
Organism: Bombilactobacillus folatiphilus (Prokaryotes > Bacteria > Bacilli > Bombilactobacillus)
The steps and any description are KEGG's general ones. This genome's genes are matched to them by orthology.
Only part of this genome's gene assignments is listed here.
Class: Cellular Processes > Transport and catabolism

Peroxisomes are essential organelles that play a key role in redox signalling and lipid homeostasis. They contribute to many crucial metabolic processes such as fatty acid oxidation, biosynthesis of ether lipids and free radical detoxification. The biogenesis of peroxisomes starts with the early peroxins PEX3, PEX16 and PEX19 and proceeds via several steps. The import of membrane proteins into peroxisomes needs PEX19 for recognition, targeting and insertion via docking at PEX3. Matrix proteins in the cytosol are recognized by peroxisomal targeting signals (PTS) and transported to the docking complex at the peroxisomal membrane. Peroxisomes' deficiencies lead to severe and often fatal inherited peroxisomal disorders (PD). PDs are usually classified in two groups. The first group is disorders of peroxisome biogenesis which include Zellweger syndrome, and the second group is single peroxisomal enzyme deficiencies.

Genes:
mvk (MOO45_04560): mevalonate kinase [K00869; EC 2.7.1.36]
